D-alanine biosynthesis in Paenibacillus lautus

Class: Amino-acid biosynthesis. Proteins placed by automatic annotation (unreviewed entries).

Sub-pathway: D-alanine from L-alanine
Step 1 of 1: alanine racemase (EC 5.1.1.1). Genes: alr (D5F53_03665, A0A385TG73)
  L-alanine = D-alanine [RHEA:20249]
